Degradation of flavonoids - Rouxiella chamberiensis
KEGG pathway rcb00946
Organism: Rouxiella chamberiensis (Prokaryotes > Bacteria > Enterobacteria > Rouxiella)
Projected from a reference pathway through KEGG orthologs, so not all of it need apply to this organism.
Class: Metabolism > Biosynthesis of other secondary metabolites

[Reactions]
Daidzin => Daidzein. Daidzin + H2O <=> Daidzein + beta-D-Glucose (R13051, EC 3.2.1.21). Catalysed by beta-glucosidase: bglX (O1V66_19855).
Genistin => Genistein. Genistin + H2O <=> Genistein + beta-D-Glucose (R13052, EC 3.2.1.21). Catalysed by beta-glucosidase: bglX.
Isoquercitrin => Quercetin. Isoquercitrin + H2O <=> Quercetin + beta-D-Glucose (R13065, EC 3.2.1.21). Catalysed by beta-glucosidase: bglX.
Naringenin 7-O-beta-D-glucoside => Naringenin. Naringenin 7-O-beta-D-glucoside + H2O <=> Naringenin + beta-D-Glucose (R13081, EC 3.2.1.21). Catalysed by beta-glucosidase: bglX.
